Gut microbiome atlas model msp_1332: Fatty acid elongation
Organism: unclassified Christensenellaceae-Catabacteriaceae (metagenomic species pangenome msp_1332)
6 reactions.
The model file names no subsystems; reactions are grouped by the subsystem or pathway that their identifiers have in BiGG, VMH, KEGG or MetaCyc, so a group may be only a fragment of its pathway.

1. Acetyl-CoA:acetyl-CoA C-acetyltransferase, EC 2.3.1.9, 2.3.1.16
   CoA + 3-Oxohexanoyl-CoA => Acetyl-CoA + Butyryl-CoA  (cytosol)

2. Octanoyl-CoA:acetyl-CoA C-acyltransferase, EC 2.3.1.16
   CoA + 3-Oxodecanoyl-CoA => Acetyl-CoA + Octanoyl-CoA  (cytosol)

3. myristoyl-CoA:acetylCoA C-myristoyltransferase, EC 2.3.1.16, 2.3.1.155
   CoA + 3-Oxopalmitoyl-CoA => Acetyl-CoA + Myristoyl-CoA  (cytosol)

4. Decanoyl-CoA:acetyl-CoA C-acyltransferase, EC 2.3.1.16
   CoA + 3-Oxododecanoyl-CoA => Acetyl-CoA + Decanoyl-CoA  (cytosol)

5. Hexanoyl-CoA:acetyl-CoA C-acyltransferase, EC 2.3.1.16
   CoA + 3-Oxooctanoyl-CoA => Acetyl-CoA + Hexanoyl-CoA  (cytosol)

6. Lauroyl-CoA:acetyl-CoA C-acyltransferase, EC 2.3.1.16
   CoA + 3-Oxotetradecanoyl-CoA => Acetyl-CoA + Lauroyl-CoA  (cytosol)